Organism: Furnarius figulus. Proteins placed by automatic annotation (unreviewed entries).

Member: gluconokinase (EC 2.7.1.12). Genes: Idnk (FURFIG_R08997, A0A7K5BBQ1)
  D-gluconate + ATP = 6-phospho-D-gluconate + ADP + H(+) [RHEA:19433]

Pathway: D-gluconate degradation (carbohydrate acid metabolism) in Furnarius figulus.
